Tryptophan metabolism - Vibrio neocaledonicus
KEGG pathway vnl00380
Organism: Vibrio neocaledonicus (Prokaryotes > Bacteria > other Gammaproteobacteria > Vibrio)
Genes are placed on KEGG's reference pathway by orthology. The organism may not use every step.
Only part of this genome's gene assignments is listed here.
Class: Metabolism > Amino acid metabolism

Reactions
- L-Tryptophan => Indole. L-Tryptophan + H2O <=> Indole + Pyruvate + Ammonia (R00673, EC 4.1.99.1). Catalysed by tryptophanase: D3H41_21655.
- 3-Hydroxyanthranilate => Cinnavalininate. 2 3-Hydroxyanthranilate + 4 Oxygen <=> Cinnavalininate + 2 Superoxide + 2 Hydrogen peroxide + 2 H+ (R02670, EC 1.11.1.21, 1.11.1.6). Catalysed by catalase: D3H41_24215; catalase-peroxidase: katG (D3H41_18955).
- Indole-3-acetaldehyde => Indole-3-acetate. Indole-3-acetaldehyde + NAD+ + H2O <=> Indole-3-acetate + NADH + H+ (R02678, EC 1.2.1.3). Catalysed by aldehyde dehydrogenase (NAD+): D3H41_24155.
- 2-Oxoadipate => Glutaryl-CoA. 2-Oxoadipate + CoA + NAD+ <=> Glutaryl-CoA + CO2 + NADH + H+ (R01933, EC 1.2.1.-). Catalysed by dihydrolipoyl dehydrogenase: lpdA (D3H41_13580), D3H41_14975; 2-oxoglutarate dehydrogenase E2 component (dihydrolipoamide succinyltransferase): D3H41_04330.
- Crotonoyl-CoA => (S)-3-Hydroxybutanoyl-CoA. (S)-3-Hydroxybutanoyl-CoA <=> Crotonoyl-CoA + H2O (R03026, EC 4.2.1.17). Catalysed by 3-hydroxyacyl-CoA dehydrogenase / enoyl-CoA hydratase / 3-hydroxybutyryl-CoA epimerase: fadJ (D3H41_12020); 3-hydroxyacyl-CoA dehydrogenase / enoyl-CoA hydratase / 3-hydroxybutyryl-CoA epimerase / enoyl-CoA isomerase: fadB (D3H41_00095).
- (S)-3-Hydroxybutanoyl-CoA => Acetoacetyl-CoA. (S)-3-Hydroxybutanoyl-CoA + NAD+ <=> Acetoacetyl-CoA + NADH + H+ (R01975, EC 1.1.1.35). Catalysed by 3-hydroxyacyl-CoA dehydrogenase / enoyl-CoA hydratase / 3-hydroxybutyryl-CoA epimerase: fadJ; 3-hydroxyacyl-CoA dehydrogenase / enoyl-CoA hydratase / 3-hydroxybutyryl-CoA epimerase / enoyl-CoA isomerase: fadB.
- Acetoacetyl-CoA => Acetyl-CoA. 2 Acetyl-CoA <=> CoA + Acetoacetyl-CoA (R00238, EC 2.3.1.9). Catalysed by acetyl-CoA C-acetyltransferase: D3H41_17160, D3H41_19510, D3H41_20190.
- 5-Hydroxyindoleacetaldehyde => 5-Hydroxyindoleacetate. 5-Hydroxyindoleacetaldehyde + NAD+ + H2O <=> 5-Hydroxyindoleacetate + H+ + NADH (R04903, EC 1.2.1.3). Catalysed by aldehyde dehydrogenase (NAD+): D3H41_24155.
